Organism: Triticum turgidum
Source: MapMan bin assignment (PLAZA 5.0)

Genes assigned to this bin (7):
TRITD7Bv1G117730 TRITD2Av1G072490 TRITD3Av1G287490 TRITD2Bv1G082130 TRITD7Av1G159410 TRITD5Av1G116720 TRITD5Bv1G096230

MapMan bin: Protein modification > phosphorylation > TKL protein kinase superfamily > protein kinase (LRR-I)
Identifier: 18.4.1.1
Parent bin: Protein modification > phosphorylation > TKL protein kinase superfamily
